# Protein homeostasis > autophagy > phagophore expansion > ATG8-phosphatidylethanolamine conjugation system

Organism: Sequoiadendron giganteum
Source: MapMan bin assignment (PLAZA 5.0)

Protein homeostasis > autophagy > phagophore expansion > ATG8-phosphatidylethanolamine conjugation system > ubiquitin-fold protein (ATG8) (2):
SEGI_18189, SEGI_09003

Protein homeostasis > autophagy > phagophore expansion > ATG8-phosphatidylethanolamine conjugation system > ATG8-maturation peptidase (ATG4) (1):
SEGI_37986

Protein homeostasis > autophagy > phagophore expansion > ATG8-phosphatidylethanolamine conjugation system > ATG8-conjugation E2 protein (ATG3) (2):
SEGI_32586, SEGI_20183

Identifier: 19.3.3.4
Parent bin: Protein homeostasis > autophagy > phagophore expansion
Child terms with annotated genes: Protein homeostasis > autophagy > phagophore expansion > ATG8-phosphatidylethanolamine conjugation system > ubiquitin-fold protein (ATG8) (2); Protein homeostasis > autophagy > phagophore expansion > ATG8-phosphatidylethanolamine conjugation system > ATG8-maturation peptidase (ATG4) (1); Protein homeostasis > autophagy > phagophore expansion > ATG8-phosphatidylethanolamine conjugation system > ATG8-conjugation E2 protein (ATG3) (2)
